A KEGG organism pathway
Organism: Zobellella sp. DQSA1 (Prokaryotes > Bacteria > other Gammaproteobacteria > Zobellella)
The steps and any description are KEGG's general ones. This genome's genes are matched to them by orthology.
Only part of this genome's gene assignments is listed here.

Reaction sequence 1:
Step 1: Acetyl-[acyl-carrier protein] + Malonyl-[acyl-carrier protein] => Acetoacetyl-[acp]. Acetyl-[acyl-carrier protein] + Malonyl-[acyl-carrier protein] <=> Acetoacetyl-[acp] + CO2 + Acyl-carrier protein (R04355, EC 2.3.1.41). Catalysed by 3-oxoacyl-[acyl-carrier-protein] synthase I: fabB (ACEVBK_08295).
Step 2: Acetoacetyl-[acp] <=> (3R)-3-Hydroxybutanoyl-[acyl-carrier protein]. (3R)-3-Hydroxybutanoyl-[acyl-carrier protein] + NADP+ <=> Acetoacetyl-[acp] + NADPH + H+ (R04533, EC 1.1.1.100). Catalysed by 3-oxoacyl-[acyl-carrier protein] reductase: fabG (ACEVBK_09910).
Step 3: (3R)-3-Hydroxybutanoyl-[acyl-carrier protein] <=> But-2-enoyl-[acyl-carrier protein]. (3R)-3-Hydroxybutanoyl-[acyl-carrier protein] <=> But-2-enoyl-[acyl-carrier protein] + H2O (R04428, EC 4.2.1.59). Catalysed by 3-hydroxyacyl-[acyl-carrier protein] dehydratase / trans-2-decenoyl-[acyl-carrier protein] isomerase: fabA (ACEVBK_10060).
Step 4: But-2-enoyl-[acyl-carrier protein] <=> Butyryl-[acp]. Butyryl-[acp] + NAD+ <=> But-2-enoyl-[acyl-carrier protein] + NADH + H+ (R04429, EC 1.3.1.9). Catalysed by enoyl-[acyl-carrier protein] reductase / trans-2-enoyl-CoA reductase (NAD+): fabV (ACEVBK_13805).
Step 5: Butyryl-[acp] + Malonyl-[acyl-carrier protein] => 3-Oxohexanoyl-[acp]. Butyryl-[acp] + Malonyl-[acyl-carrier protein] <=> 3-Oxohexanoyl-[acp] + CO2 + Acyl-carrier protein (R04952, EC 2.3.1.41). Catalysed by 3-oxoacyl-[acyl-carrier-protein] synthase I: fabB.
Step 6: 3-Oxohexanoyl-[acp] <=> (3R)-3-Hydroxyhexanoyl-[acyl-carrier protein]. (3R)-3-Hydroxyhexanoyl-[acyl-carrier protein] + NADP+ <=> 3-Oxohexanoyl-[acp] + NADPH + H+ (R04953, EC 1.1.1.100). Catalysed by 3-oxoacyl-[acyl-carrier protein] reductase: fabG.
Step 7: (3R)-3-Hydroxyhexanoyl-[acyl-carrier protein] <=> trans-Hex-2-enoyl-[acp]. (3R)-3-Hydroxyhexanoyl-[acyl-carrier protein] <=> trans-Hex-2-enoyl-[acp] + H2O (R04954, EC 4.2.1.59). Catalysed by 3-hydroxyacyl-[acyl-carrier protein] dehydratase / trans-2-decenoyl-[acyl-carrier protein] isomerase: fabA.
Step 8: trans-Hex-2-enoyl-[acp] <=> Hexanoyl-[acp]. Hexanoyl-[acp] + NAD+ <=> trans-Hex-2-enoyl-[acp] + NADH + H+ (R04955, EC 1.3.1.9). Catalysed by enoyl-[acyl-carrier protein] reductase / trans-2-enoyl-CoA reductase (NAD+): fabV.
Step 9: Hexanoyl-[acp] + Malonyl-[acyl-carrier protein] => 3-Oxooctanoyl-[acp]. Hexanoyl-[acp] + Malonyl-[acyl-carrier protein] <=> 3-Oxooctanoyl-[acp] + CO2 + Acyl-carrier protein (R04957, EC 2.3.1.41). Catalysed by 3-oxoacyl-[acyl-carrier-protein] synthase I: fabB.
Step 10: 3-Oxooctanoyl-[acp] <=> (3R)-3-Hydroxyoctanoyl-[acyl-carrier protein]. (3R)-3-Hydroxyoctanoyl-[acyl-carrier protein] + NADP+ <=> 3-Oxooctanoyl-[acp] + NADPH + H+ (R04536, EC 1.1.1.100). Catalysed by 3-oxoacyl-[acyl-carrier protein] reductase: fabG.
Step 11: (3R)-3-Hydroxyoctanoyl-[acyl-carrier protein] <=> trans-Oct-2-enoyl-[acp]. (3R)-3-Hydroxyoctanoyl-[acyl-carrier protein] <=> trans-Oct-2-enoyl-[acp] + H2O (R04537, EC 4.2.1.59). Catalysed by 3-hydroxyacyl-[acyl-carrier protein] dehydratase / trans-2-decenoyl-[acyl-carrier protein] isomerase: fabA.
Step 12: trans-Oct-2-enoyl-[acp] <=> Octanoyl-[acp]. Octanoyl-[acp] + NAD+ <=> trans-Oct-2-enoyl-[acp] + NADH + H+ (R04958, EC 1.3.1.9). Catalysed by enoyl-[acyl-carrier protein] reductase / trans-2-enoyl-CoA reductase (NAD+): fabV.
Step 13: Octanoyl-[acp] + Malonyl-[acyl-carrier protein] => 3-Oxodecanoyl-[acp]. Octanoyl-[acp] + Malonyl-[acyl-carrier protein] <=> 3-Oxodecanoyl-[acp] + CO2 + Acyl-carrier protein (R04960, EC 2.3.1.41). Catalysed by 3-oxoacyl-[acyl-carrier-protein] synthase I: fabB.
Step 14: 3-Oxodecanoyl-[acp] <=> (3R)-3-Hydroxydecanoyl-[acyl-carrier protein]. (3R)-3-Hydroxydecanoyl-[acyl-carrier protein] + NADP+ <=> 3-Oxodecanoyl-[acp] + NADPH (R04534, EC 1.1.1.100). Catalysed by 3-oxoacyl-[acyl-carrier protein] reductase: fabG.
Step 15: (3R)-3-Hydroxydecanoyl-[acyl-carrier protein] <=> trans-Dec-2-enoyl-[acp]. (3R)-3-Hydroxydecanoyl-[acyl-carrier protein] <=> trans-Dec-2-enoyl-[acp] + H2O (R04535, EC 4.2.1.59). Catalysed by 3-hydroxyacyl-[acyl-carrier protein] dehydratase / trans-2-decenoyl-[acyl-carrier protein] isomerase: fabA.
Step 16: trans-Dec-2-enoyl-[acp] <=> Decanoyl-[acp]. Decanoyl-[acp] + NAD+ <=> trans-Dec-2-enoyl-[acp] + NADH + H+ (R04961, EC 1.3.1.9). Catalysed by enoyl-[acyl-carrier protein] reductase / trans-2-enoyl-CoA reductase (NAD+): fabV.
Step 17: Decanoyl-[acp] + Malonyl-[acyl-carrier protein] => 3-Oxododecanoyl-[acp]. Decanoyl-[acp] + Malonyl-[acyl-carrier protein] <=> 3-Oxododecanoyl-[acp] + CO2 + Acyl-carrier protein (R04963, EC 2.3.1.41). Catalysed by 3-oxoacyl-[acyl-carrier-protein] synthase I: fabB.
Step 18: 3-Oxododecanoyl-[acp] <=> (3R)-3-Hydroxydodecanoyl-[acyl-carrier protein]. (3R)-3-Hydroxydodecanoyl-[acyl-carrier protein] + NADP+ <=> 3-Oxododecanoyl-[acp] + NADPH + H+ (R04964, EC 1.1.1.100). Catalysed by 3-oxoacyl-[acyl-carrier protein] reductase: fabG.
Step 19: (3R)-3-Hydroxydodecanoyl-[acyl-carrier protein] <=> trans-Dodec-2-enoyl-[acp]. (3R)-3-Hydroxydodecanoyl-[acyl-carrier protein] <=> trans-Dodec-2-enoyl-[acp] + H2O (R04965, EC 4.2.1.59). Catalysed by 3-hydroxyacyl-[acyl-carrier protein] dehydratase / trans-2-decenoyl-[acyl-carrier protein] isomerase: fabA.
Step 20: trans-Dodec-2-enoyl-[acp] <=> Dodecanoyl-[acyl-carrier protein]. Dodecanoyl-[acyl-carrier protein] + NAD+ <=> trans-Dodec-2-enoyl-[acp] + NADH + H+ (R04724, EC 1.3.1.9). Catalysed by enoyl-[acyl-carrier protein] reductase / trans-2-enoyl-CoA reductase (NAD+): fabV.
Step 21: Dodecanoyl-[acyl-carrier protein] + Malonyl-[acyl-carrier protein] => 3-Oxotetradecanoyl-[acp]. Dodecanoyl-[acyl-carrier protein] + Malonyl-[acyl-carrier protein] <=> 3-Oxotetradecanoyl-[acp] + CO2 + Acyl-carrier protein (R04726, EC 2.3.1.41). Catalysed by 3-oxoacyl-[acyl-carrier-protein] synthase I: fabB.
Step 22: 3-Oxotetradecanoyl-[acp] <=> (3R)-3-Hydroxytetradecanoyl-[acyl-carrier protein]. (3R)-3-Hydroxytetradecanoyl-[acyl-carrier protein] + NADP+ <=> 3-Oxotetradecanoyl-[acp] + NADPH + H+ (R04566, EC 1.1.1.100). Catalysed by 3-oxoacyl-[acyl-carrier protein] reductase: fabG.
Step 23: (3R)-3-Hydroxytetradecanoyl-[acyl-carrier protein] <=> trans-Tetradec-2-enoyl-[acp]. (3R)-3-Hydroxytetradecanoyl-[acyl-carrier protein] <=> trans-Tetradec-2-enoyl-[acp] + H2O (R04568, EC 4.2.1.59). Catalysed by 3-hydroxyacyl-[acyl-carrier protein] dehydratase / trans-2-decenoyl-[acyl-carrier protein] isomerase: fabA.
Step 24: trans-Tetradec-2-enoyl-[acp] <=> Tetradecanoyl-[acp]. Tetradecanoyl-[acp] + NAD+ <=> trans-Tetradec-2-enoyl-[acp] + NADH + H+ (R04966, EC 1.3.1.9). Catalysed by enoyl-[acyl-carrier protein] reductase / trans-2-enoyl-CoA reductase (NAD+): fabV.
Step 25: Tetradecanoyl-[acp] + Malonyl-[acyl-carrier protein] => 3-Oxohexadecanoyl-[acp]. Tetradecanoyl-[acp] + Malonyl-[acyl-carrier protein] <=> 3-Oxohexadecanoyl-[acp] + CO2 + Acyl-carrier protein (R04968, EC 2.3.1.41). Catalysed by 3-oxoacyl-[acyl-carrier-protein] synthase I: fabB.
Step 26: 3-Oxohexadecanoyl-[acp] <=> (3R)-3-Hydroxypalmitoyl-[acyl-carrier protein]. (3R)-3-Hydroxypalmitoyl-[acyl-carrier protein] + NADP+ <=> 3-Oxohexadecanoyl-[acp] + NADPH + H+ (R04543, EC 1.1.1.100). Catalysed by 3-oxoacyl-[acyl-carrier protein] reductase: fabG.
Step 27: (3R)-3-Hydroxypalmitoyl-[acyl-carrier protein] <=> trans-Hexadec-2-enoyl-[acp]. (3R)-3-Hydroxypalmitoyl-[acyl-carrier protein] <=> trans-Hexadec-2-enoyl-[acp] + H2O (R04544, EC 4.2.1.59). Catalysed by 3-hydroxyacyl-[acyl-carrier protein] dehydratase / trans-2-decenoyl-[acyl-carrier protein] isomerase: fabA.
Step 28: trans-Hexadec-2-enoyl-[acp] <=> Hexadecanoyl-[acp]. Hexadecanoyl-[acp] + NAD+ <=> trans-Hexadec-2-enoyl-[acp] + NADH + H+ (R04969, EC 1.3.1.9). Catalysed by enoyl-[acyl-carrier protein] reductase / trans-2-enoyl-CoA reductase (NAD+): fabV.

Further reactions:
  Acetyl-CoA <=> Malonyl-CoA. ATP + Acetyl-CoA + HCO3- <=> ADP + Orthophosphate + Malonyl-CoA (R00742, EC 6.4.1.2). Catalysed by acetyl-CoA carboxylase, biotin carboxylase subunit: accC (ACEVBK_15070); acetyl-CoA carboxylase carboxyl transferase subunit beta: accD (ACEVBK_08320); acetyl-CoA carboxylase biotin carboxyl carrier protein: accB (ACEVBK_15065).
  Malonyl-CoA => Malonyl-[acyl-carrier protein]. Malonyl-CoA + Acyl-carrier protein <=> CoA + Malonyl-[acyl-carrier protein] (R01626, EC 2.3.1.39). Catalysed by [acyl-carrier-protein] S-malonyltransferase: fabD (ACEVBK_09905).
  Acyl-[acyl-carrier protein] + Malonyl-[acyl-carrier protein] => 3-Oxoacyl-[acyl-carrier protein]. Acyl-[acyl-carrier protein] + Malonyl-[acyl-carrier protein] <=> 3-Oxoacyl-[acyl-carrier protein] + CO2 + Acyl-carrier protein (R02768, EC 2.3.1.41). Catalysed by 3-oxoacyl-[acyl-carrier-protein] synthase I: fabB.
  3-Oxoacyl-[acyl-carrier protein] <=> (3R)-3-Hydroxyacyl-[acyl-carrier protein]. (3R)-3-Hydroxyacyl-[acyl-carrier protein] + NADP+ <=> 3-Oxoacyl-[acyl-carrier protein] + NADPH + H+ (R02767, EC 1.1.1.100). Catalysed by 3-oxoacyl-[acyl-carrier protein] reductase: fabG.
  (3R)-3-Hydroxyacyl-[acyl-carrier protein] <=> trans-2,3-Dehydroacyl-[acyl-carrier protein]. (3R)-3-Hydroxyacyl-[acyl-carrier protein] <=> trans-2,3-Dehydroacyl-[acyl-carrier protein] + H2O (R10208, EC 4.2.1.59). Catalysed by 3-hydroxyacyl-[acyl-carrier protein] dehydratase / trans-2-decenoyl-[acyl-carrier protein] isomerase: fabA.
  trans-2,3-Dehydroacyl-[acyl-carrier protein] <=> Acyl-[acyl-carrier protein]. Acyl-[acyl-carrier protein] + NAD+ <=> trans-2,3-Dehydroacyl-[acyl-carrier protein] + NADH + H+ (R01403, EC 1.3.1.9). Catalysed by enoyl-[acyl-carrier protein] reductase / trans-2-enoyl-CoA reductase (NAD+): fabV.
  Hexadecanoyl-[acp] + Malonyl-[acyl-carrier protein] => 3-Oxostearoyl-[acp]. Hexadecanoyl-[acp] + Malonyl-[acyl-carrier protein] <=> 3-Oxostearoyl-[acp] + Acyl-carrier protein + CO2 (R07762, EC 2.3.1.41). Catalysed by 3-oxoacyl-[acyl-carrier-protein] synthase I: fabB.
  3-Oxostearoyl-[acp] <=> (3R)-3-Hydroxyoctadecanoyl-[acyl-carrier protein]. 3-Oxostearoyl-[acp] + NADPH + H+ <=> (3R)-3-Hydroxyoctadecanoyl-[acyl-carrier protein] + NADP+ (R07763, EC 1.1.1.100). Catalysed by 3-oxoacyl-[acyl-carrier protein] reductase: fabG.
  trans-Dec-2-enoyl-[acp] <=> cis-Dec-3-enoyl-[acp] (R07639, EC 5.3.3.14). Catalysed by 3-hydroxyacyl-[acyl-carrier protein] dehydratase / trans-2-decenoyl-[acyl-carrier protein] isomerase: fabA.

The pathway described above: Fatty acid biosynthesis - Zobellella sp. DQSA1
KEGG pathway zob00061
Class: Metabolism > Lipid metabolism

Modules complete in this genome:
  Fatty acid biosynthesis, elongation (M00083)
